DUMP biosynthesis in Digitaria exilis

Class: Pyrimidine metabolism. Proteins placed by automatic annotation (unreviewed entries).

Sub-pathway: dUMP from dCTP (dUTP route)
Step 2 of 2: dUTP diphosphatase (EC 3.6.1.23). Genes: HU200_045187 (A0A835B004), HU200_044318 (A0A835B7Q8)
  dUTP + H2O = dUMP + diphosphate + H(+) [RHEA:10248]
